AGORA2 Bacteroides uniformis ERR1203944: Exchange/demand reaction
Organism: Bacteroides uniformis ERR1203944
161 reactions and 106 genes.

1. Demand for ATP, Cytosolic (DM_atp_c_)
   ATP + H2O => ADP + H+ + phosphate  (cytosol)
   MetaNetX MNXR892

2. DNA replication (dreplication)
   => DNA replication  (cytosol)
   Genes: ERR1203944.contigs.RAST.CDS.2693 and ERR1203944.contigs.RAST.CDS.2477 and (ERR1203944.contigs.RAST.CDS.312 or ERR1203944.contigs.RAST.CDS.4027 or ERR1203944.contigs.RAST.CDS.804) and ERR1203944.contigs.RAST.CDS.881 and unknown gene and ERR1203944.contigs.RAST.CDS.1552 and unknown genes and ERR1203944.contigs.RAST.CDS.99 and unknown gene and ERR1203944.contigs.RAST.CDS.1847 and ERR1203944.contigs.RAST.CDS.2466 and ERR1203944.contigs.RAST.CDS.2472 and ERR1203944.contigs.RAST.CDS.3441 and ERR1203944.contigs.RAST.CDS.2928 and ERR1203944.contigs.RAST.CDS.1335 and unknown genes and ERR1203944.contigs.RAST.CDS.1282 and ERR1203944.contigs.RAST.CDS.1015 and ERR1203944.contigs.RAST.CDS.1682 and unknown gene and (ERR1203944.contigs.RAST.CDS.771 or ERR1203944.contigs.RAST.CDS.384 or ERR1203944.contigs.RAST.CDS.3346 or ERR1203944.contigs.RAST.CDS.2613 or ERR1203944.contigs.RAST.CDS.1642 or ERR1203944.contigs.RAST.CDS.1215 or ERR1203944.contigs.RAST.CDS.3450 or ERR1203944.contigs.RAST.CDS.3808 or ERR1203944.contigs.RAST.CDS.2269)

3. Protein biosynthesis (pbiosynthesis)
   => Protein biosynthesis  (cytosol)
   Genes: ERR1203944.contigs.RAST.CDS.469 and ERR1203944.contigs.RAST.CDS.2170 and ERR1203944.contigs.RAST.CDS.487 and ERR1203944.contigs.RAST.CDS.3272 and ERR1203944.contigs.RAST.CDS.2638 and ERR1203944.contigs.RAST.CDS.461 and unknown gene and ERR1203944.contigs.RAST.CDS.1683 and ERR1203944.contigs.RAST.CDS.3236 and ERR1203944.contigs.RAST.CDS.477 and ERR1203944.contigs.RAST.CDS.478 and unknown gene and ERR1203944.contigs.RAST.CDS.451 and ERR1203944.contigs.RAST.CDS.527 and ERR1203944.contigs.RAST.CDS.465 and unknown gene and ERR1203944.contigs.RAST.CDS.3426 and ERR1203944.contigs.RAST.CDS.633 and ERR1203944.contigs.RAST.CDS.466 and ERR1203944.contigs.RAST.CDS.476 and ERR1203944.contigs.RAST.CDS.471 and ERR1203944.contigs.RAST.CDS.1623 and ERR1203944.contigs.RAST.CDS.1283 and ERR1203944.contigs.RAST.CDS.1936 and ERR1203944.contigs.RAST.CDS.475 and ERR1203944.contigs.RAST.CDS.3276 and ERR1203944.contigs.RAST.CDS.498 and ERR1203944.contigs.RAST.CDS.474 and ERR1203944.contigs.RAST.CDS.449 and ERR1203944.contigs.RAST.CDS.472 and ERR1203944.contigs.RAST.CDS.2990 and ERR1203944.contigs.RAST.CDS.3264 and ERR1203944.contigs.RAST.CDS.210 and ERR1203944.contigs.RAST.CDS.494 and ERR1203944.contigs.RAST.CDS.3481 and ERR1203944.contigs.RAST.CDS.470 and ERR1203944.contigs.RAST.CDS.486 and ERR1203944.contigs.RAST.CDS.463 and ERR1203944.contigs.RAST.CDS.458 and ERR1203944.contigs.RAST.CDS.3235 and ERR1203944.contigs.RAST.CDS.1727 and ERR1203944.contigs.RAST.CDS.3643 and ERR1203944.contigs.RAST.CDS.454 and ERR1203944.contigs.RAST.CDS.3037 and ERR1203944.contigs.RAST.CDS.635 and ERR1203944.contigs.RAST.CDS.3244 and ERR1203944.contigs.RAST.CDS.2494 and ERR1203944.contigs.RAST.CDS.452 and ERR1203944.contigs.RAST.CDS.3275 and ERR1203944.contigs.RAST.CDS.3238 and ERR1203944.contigs.RAST.CDS.480 and ERR1203944.contigs.RAST.CDS.2495 and ERR1203944.contigs.RAST.CDS.485 and ERR1203944.contigs.RAST.CDS.464 and ERR1203944.contigs.RAST.CDS.3427 and ERR1203944.contigs.RAST.CDS.453 and ERR1203944.contigs.RAST.CDS.473 and ERR1203944.contigs.RAST.CDS.459 and ERR1203944.contigs.RAST.CDS.2447 and ERR1203944.contigs.RAST.CDS.3277 and ERR1203944.contigs.RAST.CDS.462 and unknown genes and ERR1203944.contigs.RAST.CDS.3425 and ERR1203944.contigs.RAST.CDS.2007 and ERR1203944.contigs.RAST.CDS.460 and ERR1203944.contigs.RAST.CDS.634 and unknown gene and ERR1203944.contigs.RAST.CDS.467 and ERR1203944.contigs.RAST.CDS.3991 and ERR1203944.contigs.RAST.CDS.2342 and ERR1203944.contigs.RAST.CDS.468 and ERR1203944.contigs.RAST.CDS.173 and ERR1203944.contigs.RAST.CDS.3374 and ERR1203944.contigs.RAST.CDS.481 and ERR1203944.contigs.RAST.CDS.1755 and ERR1203944.contigs.RAST.CDS.2725

4. RNA transcription (rtranscription)
   => RNA transcription  (cytosol)
   Genes: ERR1203944.contigs.RAST.CDS.1486 and ERR1203944.contigs.RAST.CDS.450 and ERR1203944.contigs.RAST.CDS.484 and unknown gene and ERR1203944.contigs.RAST.CDS.2245 and unknown genes and ERR1203944.contigs.RAST.CDS.3543 and ERR1203944.contigs.RAST.CDS.2471 and ERR1203944.contigs.RAST.CDS.2175 and ERR1203944.contigs.RAST.CDS.483 and unknown gene and ERR1203944.contigs.RAST.CDS.1939

Boundary reactions, cytosol, leaves the system: 4-Hydroxy-benzyl alcohol; 5-deoxyribose.

Boundary reactions, cytosol, both ways: 4,5-dihydroxy-2,3-pentanedione; Produced biomass.

Boundary reactions, extracellular space, both ways: 1,2-Diacyl-sn-glycerol (dioctadecanoyl, n-C18:0); meso-2,6-Diaminoheptanedioate; 4-Aminobutanoate; 4-Aminobenzoate; Tyr-194 of apo-glycogenin protein (primer for glycogen synthesis); Acetate; N-acetyl-D-galactosamine; N-acetyl-D-glucosamine; Adenine; Adenosine; Adenosylcobalamin; L-alanine; Amylopectin, 900 repeat units; L-arabinose; Larch arabinogalactan; Arabinotriose; L-arginine; L-asparagine; L-aspartate; Biotin; calcium(2+); Cob(I)alamin; Cob(II)alamin; Cadmium; cellobiose; cholesterol; Citrate; Chloride; Carbon dioxide; Co2+; chromate; Cu2+; L-cysteine; Cytidine; 2-deoxyadenosine; Deoxycytidine; Dextran 40, 1,6-alpha-D-Glucan; Deoxyguanosine; Deoxyinosine; Deoxyuridine; Fe2+; Fe3+; Folate; Formate; D-Fructose; L-fucose; Fumarate; D-Galactose; Carob galactomannan; galactitol; D-Galacturonate; D-Glucosamine; D-glucose; Konjac glucomannan; D-glucuronate; L-glutamine; L-glutamate; Glycine; Glycerol; glycogen, structure 2 (glycogenin-1,6-{7[1,4-Glc], 4[1,4-Glc]}); glycogen, structure 4 (glycogenin-1,6-{2[1,4-Glc], [1,4-Glc]}); glycogen, structure 5 (glycogenin-2[1,4-Glc]); Guanosine; Oxidized glutathione; Guanine; proton; Hydrogen; Water; Hydrogen sulfide; Hg2+; L-histidine; Hypoxanthine; L-isoleucine; Indole; Inosine; Chicory inulin; Isobutyrate, 2-Methylpropanoate; Isocaproate; Isovalerate, 3-Methylbutanoate; potassium; Kestose (2 fru, 1 glc inulin-type fructo-oligosaccharide); Kestopentaose (4 fru, 1 glc inulin-type fructo-oligosaccharide); Kestotetraose (3 fru, 1 glc inulin-type fructo-oligosaccharide); D-lactate; L-lactate; Lactose; L-leucine; Lichenin from Icelandic moss; Laminaribiose; laminarin (n=30 repeat units, beta -1,3 glc); L-lysine; Maltose; maltotriose; D-Mannose; mannotriose (beta-1,4); Melibiose; methanol; L-methionine; magnesium; Mn2+; Menaquinone 7; Menaquinone 8; Sodium; Nicotinate; Nicotinamide; Ammonium; Nitrate; O2; Ornithine; Orotate; phenylacetate; Lead; Pectic galactan (potato), gal: arab-L: rmn: galur = 78: 9: 4: 9 (www.megazyme.com). Assumed to consist of 100 sugars per macromo... <Preview truncated at 128 characters>; L-phenylalanine; Protoheme; hydrogenphosphate; (R)-Pantothenate; Propionate; Diphosphate; L-proline; D-Psicose; Putrescine; pullulan (n=1200 repeat units, alpha-1,4 and alph-1,6 bounds); Pyridoxamine; Pyridoxal; Pyridoxal 5-phosphate; Pyridoxine; Pyruvate; Raffinose; D-ribose; Riboflavin; L-Rhamnose; L-serine; Siroheme; sulfate; Spermidine; Stachyose; Succinate; Sucrose; Thiamin; L-threonine; Thymidine; L-tryptophan; tetradecanoate (n-C14:0); L-tyrosine; uracil; Uridine; L-valine; Xanthine; aldehydo-D-xylose.

Boundary reactions, extracellular space, both ways: Oat spelt xylan; Xyloglucan; Zinc.